Glycerol degradation via glycerol kinase pathway in Gossypium raimondii

Class: Polyol metabolism. Proteins placed by automatic annotation (unreviewed entries).

Sub-pathway: sn-glycerol 3-phosphate from glycerol
Step 1 of 1: glycerol kinase (EC 2.7.1.30). Genes: B456_010G138000 (A0A0D2VA44)
  glycerol + ATP = sn-glycerol 3-phosphate + ADP + H(+) [RHEA:21644]
